Isopentenyl diphosphate biosynthesis via DXP pathway in Mycobacterium innocens

Class: Isoprenoid biosynthesis. Proteins placed by automatic annotation (unreviewed entries).

Sub-pathway: isopentenyl diphosphate from 1-deoxy-D-xylulose 5-phosphate
Step 1 of 6: 1-deoxy-D-xylulose-5-phosphate reductoisomerase (EC 1.1.1.267). Genes: dxr (LAUMK13_01695, A0A498PX74)
  2-C-methyl-D-erythritol 4-phosphate + NADP(+) = 1-deoxy-D-xylulose 5-phosphate + NADPH + H(+) [RHEA:13717]
Step 2 of 6: 2-C-methyl-D-erythritol 4-phosphate cytidylyltransferase (EC 2.7.7.60). Genes: ispD (LAUMK13_04861, A0A498QFL7)
  2-C-methyl-D-erythritol 4-phosphate + CTP + H(+) = 4-CDP-2-C-methyl-D-erythritol + diphosphate [RHEA:13429]
Step 3 of 6: 4-(cytidine 5'-diphospho)-2-C-methyl-D-erythritol kinase (EC 2.7.1.148). Genes: ispE (LAUMK13_04215, A0A498QDF1)
  4-CDP-2-C-methyl-D-erythritol + ATP = 4-CDP-2-C-methyl-D-erythritol 2-phosphate + ADP + H(+) [RHEA:18437]
Step 4 of 6: 2-C-methyl-D-erythritol 2,4-cyclodiphosphate synthase (EC 4.6.1.12). Genes: ispF (LAUMK13_04860, A0A498QGI6)
  4-CDP-2-C-methyl-D-erythritol 2-phosphate = 2-C-methyl-D-erythritol 2,4-cyclic diphosphate + CMP [RHEA:23864]
Step 5 of 6: (E)-4-hydroxy-3-methylbut-2-enyl-diphosphate synthase (flavodoxin) (EC 1.17.7.3). Genes: ispG (LAUMK13_01697, A0A498PZT8)
  (2E)-4-hydroxy-3-methylbut-2-enyl diphosphate + oxidized [flavodoxin] + H2O + 2 H(+) = 2-C-methyl-D-erythritol 2,4-cyclic diphosphate + reduced [flavodoxin] [RHEA:43604]
Step 6 of 6: 4-hydroxy-3-methylbut-2-enyl diphosphate reductase (EC 1.17.7.4). Genes: ispH1 (LAUMK13_04100, A0A498QBB1)
  isopentenyl diphosphate + 2 oxidized [2Fe-2S]-[ferredoxin] + H2O = (2E)-4-hydroxy-3-methylbut-2-enyl diphosphate + 2 reduced [2Fe-2S]-[ferredoxin] + 2 H(+) [RHEA:24488]
  dimethylallyl diphosphate + 2 oxidized [2Fe-2S]-[ferredoxin] + H2O = (2E)-4-hydroxy-3-methylbut-2-enyl diphosphate + 2 reduced [2Fe-2S]-[ferredoxin] + 2 H(+) [RHEA:24825]
